Organism: Mus musculus (translated from human by orthology)
Evidence: text mining, prediction, high-throughput screens or automatic expansion of pathway diagrams; not curated as such by hand

Text-mined or predicted regulation:
- Transcription factors without a cited paper, each regulates transcription of [this gene product]: Etv6, Ncoa1, Ncoa2, Ncoa3 [ReMap, DoRothEA confidence D]; Foxa1, Tfap2c [PAZAR, DoRothEA confidence D]

Target: Sntn
Identifier: Q8C9X1
Protein name: Sentan